Organism: Anthoceros agrestis
Source: MapMan bin assignment (PLAZA 5.0)

Genes assigned to this bin (1):
- AagrBONN_evm.TU.Sc2ySwM_228.378

MapMan bin: Photosynthesis > photophosphorylation > ATP synthase complex > assembly > assembly factor (BFA3)
Identifier: 1.1.9.3.3
Parent bin: Photosynthesis > photophosphorylation > ATP synthase complex > assembly
